Terpenoid backbone biosynthesis in Photobacterium leiognathi subsp mandapamensis svers11
Subsystem of AGORA2 Photobacterium leiognathi subsp mandapamensis svers11, a genome-scale metabolic model of Photobacterium leiognathi subsp mandapamensis svers11, version 2.01. It holds 15 reactions and 9 genes.
Reactions are grouped by the subsystem they have in other AGORA2 strains.

reaction | equation | compartment | EC | gene rule | PMID
1-deoxy-D-xylulose 5-phosphate synthase | Glyceraldehyde 3-phosphate + proton + Pyruvate -> Carbon dioxide + 1-deoxy-D-xylulose 5-phosphate | cytoplasm | 4.1.3.37 | Photobacterium_leiognathi_subsp_mandapamensis_svers11__.RAST.CDS.328 | -
1-deoxy-D-xylulose reductoisomerase, reversible | 1-deoxy-D-xylulose 5-phosphate + proton + Nicotinamide adenine dinucleotide phosphate - reduced <-> 2-C-methyl-D-erythritol 4-phosphate + Nicotinamide adenine dinucleotide phosphate | cytoplasm | 1.1.1.267 | Photobacterium_leiognathi_subsp_mandapamensis_svers11__.RAST.CDS.201 | -
2-C-methyl-D-erythritol 4-phosphate cytidylyltransferase | 2-C-methyl-D-erythritol 4-phosphate + CTP + proton -> 4-(cytidine 5-diphospho)-2-C-methyl-D-erythritol + Diphosphate | cytoplasm | 2.7.7.60 | Photobacterium_leiognathi_subsp_mandapamensis_svers11__.RAST.CDS.2042 | -
4-(cytidine 5-diphospho)-2-C-methyl-D-erythritol kinase | 4-(cytidine 5-diphospho)-2-C-methyl-D-erythritol + ATP -> 2-phospho-4-(cytidine 5-diphospho)-2-C-methyl-D-erythritol + ADP + proton | cytoplasm | 2.7.1.148 | Photobacterium_leiognathi_subsp_mandapamensis_svers11__.RAST.CDS.278 | -
2-C-methyl-D-erythritol 2,4-cyclodiphosphate synthase | 2-phospho-4-(cytidine 5-diphospho)-2-C-methyl-D-erythritol -> 2-C-methyl-D-erythritol 2,4-cyclodiphosphate + CMP | cytoplasm | 4.6.1.12 | Photobacterium_leiognathi_subsp_mandapamensis_svers11__.RAST.CDS.2043 | -
2C-methyl-D-erythritol 2,4 cyclodiphosphate dehydratase | 2-C-methyl-D-erythritol 2,4-cyclodiphosphate + Nicotinamide adenine dinucleotide - reduced -> 1-hydroxy-2-methyl-2-(E)-butenyl 4-diphosphate + Water + Nicotinamide adenine dinucleotide | cytoplasm | 1.17.7.1 | Photobacterium_leiognathi_subsp_mandapamensis_svers11__.RAST.CDS.1753 | -
1-hydroxy-2-methyl-2-(E)-butenyl 4-diphosphate reductase (dmpp) | 1-hydroxy-2-methyl-2-(E)-butenyl 4-diphosphate + proton + Nicotinamide adenine dinucleotide - reduced -> Dimethylallyl diphosphate + Water + Nicotinamide adenine dinucleotide | cytoplasm | 1.17.1.2 | Photobacterium_leiognathi_subsp_mandapamensis_svers11__.RAST.CDS.2492 | -
4-hydroxy-3-methylbut-2-enyl diphosphate reductase (NADP), reversible | 1-hydroxy-2-methyl-2-(E)-butenyl 4-diphosphate + proton + Nicotinamide adenine dinucleotide phosphate - reduced <-> Dimethylallyl diphosphate + Water + Nicotinamide adenine dinucleotide phosphate | cytoplasm | 1.17.1.2 | Photobacterium_leiognathi_subsp_mandapamensis_svers11__.RAST.CDS.2492 | -
1-hydroxy-2-methyl-2-(E)-butenyl 4-diphosphate reductase (ipdp) | 1-hydroxy-2-methyl-2-(E)-butenyl 4-diphosphate + proton + Nicotinamide adenine dinucleotide - reduced -> Water + Isopentenyl diphosphate + Nicotinamide adenine dinucleotide | cytoplasm | 1.17.1.2 | Photobacterium_leiognathi_subsp_mandapamensis_svers11__.RAST.CDS.2492 | -
geranylgeranyltranstransferase | 2-trans,6-trans,10-trans-geranylgeranyl diphosphate(3-) + Isopentenyl diphosphate -> all-trans-Pentaprenyl diphosphate + Diphosphate | cytoplasm | 2.5.1.81 | Photobacterium_leiognathi_subsp_mandapamensis_svers11__.RAST.CDS.3961 | -
trans-pentaprenyltranstransferase | Isopentenyl diphosphate + all-trans-Pentaprenyl diphosphate -> all-trans-Hexaprenyl diphosphate + Diphosphate | cytoplasm | 2.5.1.90 | Photobacterium_leiognathi_subsp_mandapamensis_svers11__.RAST.CDS.3961 | -
trans-hexaprenyltranstransferase | all-trans-Hexaprenyl diphosphate + Isopentenyl diphosphate -> all-trans-Heptaprenyl diphosphate + Diphosphate | cytoplasm | 2.5.1.30 | Photobacterium_leiognathi_subsp_mandapamensis_svers11__.RAST.CDS.3961 | -
all-trans-Heptaprenyltransferase | all-trans-Heptaprenyl diphosphate + Isopentenyl diphosphate -> all-trans-Octaprenyl diphosphate + Diphosphate | cytoplasm | 2.5.1.90 | Photobacterium_leiognathi_subsp_mandapamensis_svers11__.RAST.CDS.3961 | -
isopentenyl-diphosphateNAD(P)+ oxidoreductase | 1-hydroxy-2-methyl-2-(E)-butenyl 4-diphosphate + proton + Nicotinamide adenine dinucleotide phosphate - reduced -> Water + Isopentenyl diphosphate + Nicotinamide adenine dinucleotide phosphate | cytoplasm | 1.17.1.2 | Photobacterium_leiognathi_subsp_mandapamensis_svers11__.RAST.CDS.2492 | -
solanesyl-diphosphate:4-hydroxybenzoate nonaprenyltransferase | 4-hydroxybenzoate + all-trans-Nonaprenyl diphosphate; solanesyl diphosphate <-> Nonaprenyl-4-hydroxybenzoate + Diphosphate | cytoplasm | - | Photobacterium_leiognathi_subsp_mandapamensis_svers11__.RAST.CDS.2268 | -